5-phospho-alpha-D-ribose 1-diphosphate biosynthesis in Streptomyces triticagri

Class: Metabolic intermediate biosynthesis. Proteins placed by automatic annotation (unreviewed entries).

Sub-pathway: 5-phospho-alpha-D-ribose 1-diphosphate from D-ribose 5-phosphate (route I)
Step 1 of 1: ribose-phosphate diphosphokinase (EC 2.7.6.1). Genes: prs (DY218_00410, A0A372MCP2)
  D-ribose 5-phosphate + ATP = 5-phospho-alpha-D-ribose 1-diphosphate + AMP + H(+) [RHEA:15609]
